One subsystem of AGORA2 Bifidobacterium longum ERR2230133, a genome-scale metabolic model of Bifidobacterium longum ERR2230133, version 2.01: 4 reactions and 3 genes.

reaction | equation | compartment | EC | gene rule | PMID
Alanyl Aminopeptidase (Cys-Gly) | L-cysteinylglycine + H2O -> L-cysteine + Glycine | cytosol | 3.4.11.1, 3.4.11.2, 3.4.11.23, 3.4.13.-, 3.4.13.18 | ERR2230133.contigs.RAST.CDS.1050 or ERR2230133.contigs.RAST.CDS.2012 or ERR2230133.contigs.RAST.CDS.1959 or ERR2230133.contigs.RAST.CDS.1959 | -
Gamma-Glutamylcysteine Synthetase | ATP + L-cysteine + L-glutamate -> ADP + gamma-L-Glutamyl-L-cysteine + H+ + phosphate | cytosol | 6.3.2.2 | - | -
Glutathione Synthetase | ATP + gamma-L-Glutamyl-L-cysteine + Glycine -> ADP + Reduced glutathione + H+ + phosphate | cytosol | 6.3.2.3 | - | -
Gamma-glutamyltransferase | L-cysteinylglycine + L-glutamate -> Reduced glutathione + H2O | cytosol | 2.3.2.2 | - | -

Genes: ERR2230133.contigs.RAST.CDS.1050, ERR2230133.contigs.RAST.CDS.2012, ERR2230133.contigs.RAST.CDS.1959

Subsystem: Glutathione metabolism